Coenzyme A biosynthesis in Calidithermus roseus

Class: Cofactor biosynthesis. Proteins placed by automatic annotation (unreviewed entries).

Sub-pathway: CoA from (R)-pantothenate
Step 1 of 5: pantothenate kinase (EC 2.7.1.33). Genes: coaX (Mrose_00726, A0A399EY52)
  (R)-pantothenate + ATP = (R)-4'-phosphopantothenate + ADP + H(+) [RHEA:16373]
Step 3 of 5: phosphopantothenoylcysteine decarboxylase (EC 4.1.1.36); phosphopantothenate--cysteine ligase (CTP) (EC 6.3.2.5). Genes: coaBC (Mrose_00725, A0A399F1J9)
  N-[(R)-4-phosphopantothenoyl]-L-cysteine + H(+) = (R)-4'-phosphopantetheine + CO2 [RHEA:16793]
  (R)-4'-phosphopantothenate + L-cysteine + CTP = N-[(R)-4-phosphopantothenoyl]-L-cysteine + CMP + diphosphate + H(+) [RHEA:19397]
Step 4 of 5: pantetheine-phosphate adenylyltransferase (EC 2.7.7.3). Genes: coaD (Mrose_01330, A0A399EXV9)
  (R)-4'-phosphopantetheine + ATP + H(+) = 3'-dephospho-CoA + diphosphate [RHEA:19801]
Step 5 of 5: dephospho-CoA kinase (EC 2.7.1.24). Genes: coaE (Mrose_01336, A0A399ETP5)
  3'-dephospho-CoA + ATP = ADP + CoA + H(+) [RHEA:18245]
